A KEGG organism pathway
Organism: Anopheles gambiae (malaria mosquito) (Eukaryotes > Animals > Insects > Diptera)
Projected from a reference pathway through KEGG orthologs, so not all of it need apply to this organism.

Reaction sequence 1
(1) beta-D-Glucose 6-phosphate => D-Glucono-1,5-lactone 6-phosphate. beta-D-Glucose 6-phosphate + NADP+ <=> D-Glucono-1,5-lactone 6-phosphate + NADPH + H+ (R02736, EC 1.1.1.363, 1.1.1.49). Catalysed by glucose-6-phosphate 1-dehydrogenase: Zw (1268534). Alternatively: beta-D-Glucose 6-phosphate + NAD+ <=> D-Glucono-1,5-lactone 6-phosphate + NADH + H+ (R10907, EC 1.1.1.363). Catalysed by glucose-6-phosphate 1-dehydrogenase: Zw.
(2) D-Glucono-1,5-lactone 6-phosphate => 6-Phospho-D-gluconate. D-Glucono-1,5-lactone 6-phosphate + H2O <=> 6-Phospho-D-gluconate (R02035, EC 3.1.1.31). Catalysed by 6-phosphogluconolactonase: 1271093.
(3) 6-Phospho-D-gluconate => D-Ribulose 5-phosphate. 6-Phospho-D-gluconate + NADP+ <=> D-Ribulose 5-phosphate + CO2 + NADPH + H+ (R01528, EC 1.1.1.44). Catalysed by 6-phosphogluconate dehydrogenase: Pgd (1274031). Alternatively: 6-Phospho-D-gluconate + NAD+ <=> D-Ribulose 5-phosphate + CO2 + NADH + H+ (R10221, EC 1.1.1.343). Catalysed by 6-phosphogluconate dehydrogenase: Pgd.
(4) D-Ribulose 5-phosphate <=> D-Xylulose 5-phosphate (R01529, EC 5.1.3.1). Catalysed by ribulose-phosphate 3-epimerase: Rpe (1274761).
(5) From the product of step 3: D-Ribulose 5-phosphate <=> D-Ribose 5-phosphate. D-Ribose 5-phosphate <=> D-Ribulose 5-phosphate (R01056, EC 5.3.1.6). Catalysed by ribose 5-phosphate isomerase A: Rpi (3291340).
(6) D-Ribose 5-phosphate + D-Xylulose 5-phosphate <=> Sedoheptulose 7-phosphate + D-Glyceraldehyde 3-phosphate. Sedoheptulose 7-phosphate + D-Glyceraldehyde 3-phosphate <=> D-Ribose 5-phosphate + D-Xylulose 5-phosphate (R01641, EC 2.2.1.1). Catalysed by transketolase: 1270768.
(7) Sedoheptulose 7-phosphate + D-Glyceraldehyde 3-phosphate <=> D-Erythrose 4-phosphate + D-Fructose 6-phosphate (R08575, EC 2.2.1.2). Catalysed by transaldolase: Taldo (1280848).
(8) D-Erythrose 4-phosphate + D-Xylulose 5-phosphate <=> D-Fructose 6-phosphate + D-Glyceraldehyde 3-phosphate. D-Fructose 6-phosphate + D-Glyceraldehyde 3-phosphate <=> D-Erythrose 4-phosphate + D-Xylulose 5-phosphate (R01067, EC 2.2.1.1). Catalysed by transketolase: 1270768.
(9) D-Fructose 6-phosphate <=> alpha-D-Glucose 6-phosphate. alpha-D-Glucose 6-phosphate <=> D-Fructose 6-phosphate (R13199, EC 5.3.1.9). Catalysed by glucose-6-phosphate isomerase: Pgi (1280518).
(10) alpha-D-Glucose 6-phosphate <=> beta-D-Glucose 6-phosphate (R02739, EC 5.3.1.9). Catalysed by glucose-6-phosphate isomerase: Pgi.

Further reactions
- D-Fructose 6-phosphate => D-Fructose 1,6-bisphosphate. ATP + D-Fructose 6-phosphate <=> ADP + D-Fructose 1,6-bisphosphate (R00756, EC 2.7.1.11). Catalysed by 6-phosphofructokinase 1: Pfk (1269584).
- D-Fructose 1,6-bisphosphate <=> D-Glyceraldehyde 3-phosphate. D-Fructose 1,6-bisphosphate <=> Glycerone phosphate + D-Glyceraldehyde 3-phosphate (R01068, EC 4.1.2.13). Catalysed by fructose-bisphosphate aldolase, class I: Ald1 (1273402).
- D-Ribose 5-phosphate <=> 5-Phospho-alpha-D-ribose 1-diphosphate. ATP + D-Ribose 5-phosphate <=> AMP + 5-Phospho-alpha-D-ribose 1-diphosphate (R01049, EC 2.7.6.1). Catalysed by ribose-phosphate pyrophosphokinase: Prps (1275069).
- D-Fructose 1,6-bisphosphate => D-Fructose 6-phosphate. D-Fructose 1,6-bisphosphate + H2O <=> D-Fructose 6-phosphate + Orthophosphate (R00762, EC 3.1.3.11). Catalysed by fructose-1,6-bisphosphatase I: fbp (1280130).
- alpha-D-Glucose 6-phosphate <=> beta-D-Fructose 6-phosphate (R02740, EC 5.3.1.9). Catalysed by glucose-6-phosphate isomerase: Pgi.
- D-Glycerate => 2-Phospho-D-glycerate. D-Glycerate + ATP <=> 2-Phospho-D-glycerate + ADP (R08572, EC 2.7.1.165). Catalysed by glycerate 2-kinase: 5668216.
- D-Glucose => D-Glucono-1,5-lactone. D-Glucose + Quinone <=> D-Glucono-1,5-lactone + Hydroquinone (R00305, EC 1.1.5.9). Catalysed by glucose 1-dehydrogenase (FAD, quinone): 1271519, Gld (1273408).
- D-Glucono-1,5-lactone => D-Gluconic acid. D-Glucono-1,5-lactone + H2O <=> D-Gluconic acid (R01519, EC 3.1.1.17). Catalysed by gluconolactonase: 1278168, 1278169, 1281671.
- D-Ribose <=> D-Ribose 5-phosphate. ATP + D-Ribose <=> ADP + D-Ribose 5-phosphate (R01051, EC 2.7.1.15). Catalysed by ribokinase: 1273360.
- alpha-D-Ribose 1-phosphate <=> D-Ribose 5-phosphate (R01057, EC 5.4.2.2). Catalysed by phosphoglucomutase: Pgm1 (1276527).
- 2-Deoxy-D-ribose 5-phosphate <=> D-Glyceraldehyde 3-phosphate. 2-Deoxy-D-ribose 5-phosphate <=> D-Glyceraldehyde 3-phosphate + Acetaldehyde (R01066, EC 4.1.2.4). Catalysed by deoxyribose-phosphate aldolase: Dera (1280117).
- Deoxyribose <=> 2-Deoxy-D-ribose 5-phosphate. 2-Deoxy-D-ribose 5-phosphate + ADP <=> Deoxyribose + ATP (R02750, EC 2.7.1.15). Catalysed by ribokinase: 1273360.

Compounds on the reference map, across all species
Pyruvate; D-Glucose; D-Fructose 6-phosphate; D-Ribose 5-phosphate; D-Glyceraldehyde 3-phosphate; 5-Phospho-alpha-D-ribose 1-diphosphate; D-Ribose; 3-Phospho-D-glycerate; D-Glucono-1,5-lactone; D-Ribulose 5-phosphate; 2-Dehydro-3-deoxy-D-gluconate; beta-D-Glucose; D-Xylulose 5-phosphate; D-Gluconic acid; D-Glycerate; D-Erythrose 4-phosphate; 6-Phospho-D-gluconate; D-Fructose 1,6-bisphosphate; D-Glyceraldehyde; alpha-D-Ribose 1-phosphate; 2-Phospho-D-glycerate; alpha-D-Glucose 6-phosphate; 2-Deoxy-D-ribose 1-phosphate; 2-Deoxy-D-ribose 5-phosphate; D-Ribose 1,5-bisphosphate; beta-D-Glucose 6-phosphate; D-Ribulose 1,5-bisphosphate; 6-Phospho-2-dehydro-D-gluconate; D-Glucono-1,5-lactone 6-phosphate; Deoxyribose; Sedoheptulose; 2-Amino-2-deoxy-D-gluconate; 2-Dehydro-3-deoxy-6-phospho-D-gluconate; Sedoheptulose 7-phosphate; D-arabino-Hex-3-ulose 6-phosphate; 2-Keto-D-gluconic acid; D-Glucosaminate-6-phosphate

This pathway is Pentose phosphate pathway - Anopheles gambiae (malaria mosquito).
KEGG pathway aga00030
Class: Metabolism > Carbohydrate metabolism

The pentose phosphate pathway is a process of glucose turnover that produces NADPH as reducing equivalents and pentoses as essential parts of nucleotides. There are two different phases in the pathway. One is irreversible oxidative phase in which glucose-6P is converted to ribulose-5P by oxidative decarboxylation, and NADPH is generated. The other is reversible non-oxidative phase in which phosphorylated sugars are interconverted to generate xylulose-5P, ribulose-5P, and ribose-5P. Phosphoribosyl pyrophosphate (PRPP) formed from ribose-5P is an activated compound used in the biosynthesis of histidine and purine/pyrimidine nucleotides. This pathway map also shows the Entner-Doudoroff pathway where 6-P-gluconate is dehydrated and then cleaved into pyruvate and glyceraldehyde-3P.

Modules complete in this genome
- Pentose phosphate pathway (Pentose phosphate cycle) (M00004)
- PRPP biosynthesis, ribose-5P => PRPP (M00005)
- Pentose phosphate pathway, oxidative phase, glucose-6P => ribulose-5P (M00006)
- Pentose phosphate pathway, non-oxidative phase, fructose-6P => ribose-5P (M00007)

Related pathways
- Glycolysis / Gluconeogenesis; Pentose and glucuronate interconversions; Galactose metabolism; Purine metabolism; Pyrimidine metabolism; Histidine metabolism; Glyoxylate and dicarboxylate metabolism; Vitamin B6 metabolism
